Organism: Polaribacter vadi. Proteins placed by automatic annotation (unreviewed entries).

Sub-pathway: L-cysteine from L-serine
Step 2 of 2: cysteine synthase (EC 2.5.1.47). Genes: cysM (LPB3_15280, A0A1B8TR25)
  O-acetyl-L-serine + hydrogen sulfide = L-cysteine + acetate [RHEA:14829]

Pathway: L-cysteine biosynthesis (amino-acid biosynthesis) in Polaribacter vadi.
